L-methionine biosynthesis via de novo pathway in Cognatiyoonia koreensis

Class: Amino-acid biosynthesis. Proteins placed by automatic annotation (unreviewed entries).

Sub-pathway: L-homocysteine from O-succinyl-L-homoserine
Step 1 of 1. Genes: metZ (SAMN04488515_0568, A0A1I0NEG1)
  O-succinyl-L-homoserine + hydrogen sulfide = L-homocysteine + succinate [RHEA:27826]

Sub-pathway: L-homoserine from L-aspartate
Step 1 of 3: aspartate kinase (EC 2.7.2.4). Genes: SAMN04488515_0168 (A0A1I0MQ63)
  L-aspartate + ATP = 4-phospho-L-aspartate + ADP [RHEA:23776]
Step 2 of 3: aspartate-semialdehyde dehydrogenase (EC 1.2.1.11). Genes: asd (SAMN04488515_2572, A0A1I0REZ9)
  L-aspartate 4-semialdehyde + phosphate + NADP(+) = 4-phospho-L-aspartate + NADPH + H(+) [RHEA:24284]

Sub-pathway: O-acetyl-L-homoserine from L-homoserine
Step 1 of 1: homoserine O-acetyltransferase (EC 2.3.1.31). Genes: metAA (SAMN04488515_1087, A0A1I0P9V9)
  L-homoserine + acetyl-CoA = O-acetyl-L-homoserine + CoA [RHEA:13701]

Not placed at a step:
Other members. Genes: SAMN04488515_0501 (A0A1I0NAE7)
